Organism: Mimulus guttatus
Source: MguttatusCyc enzyme list, placed on PMN pathways by enzyme name (computationally predicted pathway/genome database)

Steps:
1. L-homoserine + ATP => H+ + O-phospho-L-homoserine + ADP (EC 2.7.1.39)
   enzyme: homoserine kinase, encoded by Migut.N00847
2. O-phospho-L-homoserine + H2O => phosphate + L-threonine (EC 4.2.3.1)
   enzyme: threonine synthase, encoded by Migut.L01535, Migut.I01056

Genes (3): Migut.N00847, Migut.L01535, Migut.I01056

Pathway name: L-threonine biosynthesis

Identifier: HOMOSER-THRESYN-PWY
Pathway class: L-threonine Biosynthesis
Part of: superpathway of L-threonine biosynthesis; superpathway of L-isoleucine biosynthesis I; superpathway of L-lysine, L-threonine and L-methionine biosynthesis II
Linked pathways: L-threonine -> L-isoleucine biosynthesis I (from threonine); L-homoserine -> L-homoserine biosynthesis
Evidence in the reference record: experimental

Summary (from the reference record of this pathway):
General Background: The amino-acid L-aspartate is central to the synthesis of several other amino-acids (see superpathway of lysine, threonine and methionine biosynthesis II), amongst those is L-threonine. Although the pathway presented here starts from L-homoserine, the branch point in aspartate metabolism leading to threonine is O-phospho-L-homoserine. The conversion of L-homoserine into L-threonine involves two enzymes: homoserine kinase and threonine synthase. Both of these steps are catalyzed in the chloroplast.
